Glyoxylate and dicarboxylate metabolism in Sungouiella intermedia
Subsystem of Candida_intermedia (sint-GEM), a genome-scale metabolic model of Sungouiella intermedia. It holds 29 reactions and 18 genes.

1. acetyl-CoA C-acetyltransferase, EC 2.3.1.9
   2 acetyl-CoA <=> acetoacetyl-CoA + CoA  (cytoplasm)
   Genes: YPL028W
   MetaNetX MNXR95194

2. acetyl-CoA C-acetyltransferase, EC 2.3.1.9
   2 acetyl-CoA <=> acetoacetyl-CoA + CoA  (mitochondrion)
   Genes: YPL028W
   MetaNetX MNXR95194

3. catalase, EC 1.11.1.6
   2 hydrogen peroxide => 2 H2O + oxygen  (peroxisome)
   Genes: YDR256C
   Evidence: PMID 9931255
   MetaNetX MNXR96455

4. citrate to cis-aconitate(3-), cytoplasmic, EC 4.2.1.3
   citrate <=> cis-aconitate + H2O  (cytoplasm)
   Genes: YJL200C or YJL200C
   Evidence: PMID 15975908
   KEGG R01325; MetaNetX MNXR95386

5. cis-aconitate(3-) to isocitrate, EC 4.2.1.3
   cis-aconitate + H2O <=> isocitrate  (cytoplasm)
   Genes: YJL200C or YJL200C
   Evidence: PMID 15975908
   MetaNetX MNXR95387

6. isocitrate lyase, EC 4.1.3.1, 4.1.3.30
   isocitrate => glyoxylate + succinate  (cytoplasm)
   Genes: YER065C
   KEGG R00479; MetaNetX MNXR100789

7. alanine glyoxylate aminotransferase, EC 2.6.1.44
   glyoxylate + L-alanine => L-glycine + pyruvate  (cytoplasm)
   Genes: YFL030W
   KEGG R00369; MetaNetX MNXR95618

8. glycine hydroxymethyltransferase, EC 2.1.2.1
   L-serine + THF <=> 5,10-methylenetetrahydrofolate + H2O + L-glycine  (cytoplasm)
   Genes: YBR263W or YBR263W
   Evidence: PMID 8852837
   KEGG R00945; MetaNetX MNXR100142

9. malate synthase, EC 2.3.3.9
   acetyl-CoA + glyoxylate + H2O => (S)-malate + CoA + H+  (cytoplasm)
   Genes: YNL117W or YNL117W
   KEGG R00472; MetaNetX MNXR101347

10. formate dehydrogenase, EC 1.2.1.2
   formate + NAD => CO2 + NADH  (cytoplasm)
   Genes: YOR388C
   KEGG R00519; MetaNetX MNXR99475

11. glutamine synthetase, EC 6.3.1.2
   ammonium + ATP + L-glutamate => ADP + H+ + L-glutamine + phosphate  (cytoplasm)
   Genes: YPR035W
   Evidence: PMID 9611819
   MetaNetX MNXR100024

12. glycine hydroxymethyltransferase, EC 2.1.2.1
   L-serine + THF <=> 5,10-methylenetetrahydrofolate + H2O + L-glycine  (mitochondrion)
   Genes: YBR263W or YBR263W
   Evidence: PMID 22672422, 8852837
   KEGG R00945; MetaNetX MNXR100142

13. glycine cleavage system, EC 1.4.4.2, 1.8.1.4, 2.1.2.10
   L-glycine + NAD + THF => 5,10-methylenetetrahydrofolate + ammonium + CO2 + NADH  (mitochondrion)
   Genes: YAL044C and YDR019C and YFL018C and YMR189W

14. glycine-cleavage complex (lipoamide), EC 1.4.4.2, 1.8.1.4, 2.1.2.10
   H+ + L-glycine + lipoamide => CO2 + S(8)-aminomethyldihydrolipoamide  (mitochondrion)
   Genes: YAL044C and YDR019C and YFL018C and YMR189W
   MetaNetX MNXR100065

15. glycine-cleavage system (lipoamide), EC 1.4.4.2, 1.8.1.4, 2.1.2.10
   S(8)-aminomethyldihydrolipoamide + THF => 5,10-methylenetetrahydrofolate + ammonium + dihydrolipoamide  (mitochondrion)
   Genes: YAL044C and YDR019C and YFL018C and YMR189W

16. glycine-cleavage complex (lipoamide), EC 1.2.4.2, 1.4.4.2, 1.8.1.4, 2.1.2.10, 2.3.1.61
   dihydrolipoamide + NAD => H+ + lipoamide + NADH  (mitochondrion)
   Genes: (YAL044C and YDR019C and YFL018C and YMR189W) or (YDR148C and YFL018C and YIL125W)
   KEGG R01698; MetaNetX MNXR100066

17. oxoglutarate dehydrogenase (lipoamide), EC 1.2.4.2, 1.8.1.4, 2.3.1.61
   2-oxoglutarate + H+ + lipoamide => CO2 + S(8)-succinyldihydrolipoamide  (mitochondrion)
   Genes: YDR148C and YFL018C and YIL125W
   Evidence: PMID 10224250
   MetaNetX MNXR95657

18. oxoglutarate dehydrogenase (dihydrolipoamide S-succinyltransferase), EC 1.2.4.2, 1.8.1.4, 2.3.1.61
   CoA + S(8)-succinyldihydrolipoamide => dihydrolipoamide + succinyl-CoA  (mitochondrion)
   Genes: YDR148C and YFL018C and YIL125W
   Evidence: PMID 2178788
   MetaNetX MNXR95656

19. glycine-cleavage complex (lipoylprotein), EC 1.4.4.2, 1.8.1.4, 2.1.2.10
   H+ + L-glycine + lipoylprotein => CO2 + S(8)-aminomethyldihydrolipoylprotein  (mitochondrion)
   Genes: YAL044C and YDR019C and YFL018C and YMR189W
   KEGG R03425; MetaNetX MNXR100067

20. glycine-cleavage complex (lipoylprotein), EC 1.4.4.2, 1.8.1.4, 2.1.2.10
   S(8)-aminomethyldihydrolipoylprotein + THF => 5,10-methylenetetrahydrofolate + ammonium + dihydrolipoylprotein  (mitochondrion)
   Genes: YAL044C and YDR019C and YFL018C and YMR189W

21. glycine-cleavage complex (lipoylprotein), EC 1.4.4.2, 1.8.1.4, 2.1.2.10
   dihydrolipoylprotein + NAD => H+ + lipoylprotein + NADH  (mitochondrion)
   Genes: YAL044C and YDR019C and YFL018C and YMR189W
   KEGG R03815; MetaNetX MNXR100069

22. malate dehydrogenase, EC 1.1.1.37
   (S)-malate + NAD <=> H+ + NADH + oxaloacetate  (mitochondrion)
   Genes: YKL085W
   Evidence: PMID 9175438
   KEGG R00342; MetaNetX MNXR101439

23. citrate synthase, EC 2.3.3.1
   acetyl-CoA + H2O + oxaloacetate => citrate + CoA + H+  (mitochondrion)
   Genes: YNR001C
   Evidence: PMID 9140965
   MetaNetX MNXR96920

24. citrate to cis-aconitate(3-), EC 4.2.1.3
   citrate <=> cis-aconitate + H2O  (mitochondrion)
   Genes: YJL200C or YJL200C
   Evidence: PMID 21623372
   KEGG R01325; MetaNetX MNXR95386

25. cis-aconitate(3-) to isocitrate, EC 4.2.1.3
   cis-aconitate + H2O <=> isocitrate  (mitochondrion)
   Genes: YJL200C or YJL200C
   Evidence: PMID 21623372
   KEGG R01900; MetaNetX MNXR95387

26. malate synthase, EC 2.3.3.9
   acetyl-CoA + glyoxylate + H2O => (S)-malate + CoA + H+  (peroxisome)
   Genes: YNL117W or YNL117W
   Evidence: PMID 11846793
   KEGG R00472; MetaNetX MNXR101347

27. malate dehydrogenase, peroxisomal, EC 1.1.1.37
   (S)-malate + NAD <=> H+ + NADH + oxaloacetate  (peroxisome)
   Genes: YDL078C
   Evidence: PMID 9175438
   KEGG R00342; MetaNetX MNXR101439

28. citrate synthase, peroxisomal, EC 2.3.3.16
   acetyl-CoA + H2O + oxaloacetate => citrate + CoA + H+  (peroxisome)
   Genes: YNR001C
   Evidence: PMID 10587442
   MetaNetX MNXR96920

29. tetrahydrofolate aminomethyltransferase, EC 1.4.4.2, 1.8.1.4, 2.1.2.10
   5,10-methenyl-THF + H2O => 5-formyltetrahydrofolic acid + H+  (mitochondrion)
   Genes: YAL044C and YDR019C and YFL018C and YMR189W
   MetaNetX MNXR99614